L-isoleucine biosynthesis in Bordetella genomosp. 12

Class: Amino-acid biosynthesis. Proteins placed by automatic annotation (unreviewed entries).

Sub-pathway: 2-oxobutanoate from L-threonine
Step 1 of 1: threonine ammonia-lyase (EC 4.3.1.19). Genes: ilvA (CAL22_02155, A0A261VUD0)
  L-threonine = 2-oxobutanoate + NH4(+) [RHEA:22108]

Sub-pathway: L-isoleucine from 2-oxobutanoate
Step 1 of 4: acetolactate synthase (EC 2.2.1.6). Genes: CAL22_16385 (A0A261VB72), CAL22_16380 (A0A261VC54), CAL22_00440 (A0A261VSI1)
  2 pyruvate + H(+) = (2S)-2-acetolactate + CO2 [RHEA:25249]
Step 2 of 4: ketol-acid reductoisomerase (NADP(+)) (EC 1.1.1.86); ketol-acid reductoisomerase [NAD(P)(+)] (EC 1.1.1.383). Genes: ilvC (CAL22_16375, A0A261VB71)
  (2R)-2,3-dihydroxy-3-methylbutanoate + NADP(+) = (2S)-2-acetolactate + NADPH + H(+) [RHEA:22068]
  (2R,3R)-2,3-dihydroxy-3-methylpentanoate + NADP(+) = (S)-2-ethyl-2-hydroxy-3-oxobutanoate + NADPH + H(+) [RHEA:13493]
Step 3 of 4: dihydroxy-acid dehydratase (EC 4.2.1.9). Genes: ilvD (CAL22_19270, A0A261VCQ8)
  (2R)-2,3-dihydroxy-3-methylbutanoate = 3-methyl-2-oxobutanoate + H2O [RHEA:24809]
  (2R,3R)-2,3-dihydroxy-3-methylpentanoate = (S)-3-methyl-2-oxopentanoate + H2O [RHEA:27694]
Step 3 of 4: dihydroxy-acid dehydratase (EC 4.2.1.9). Genes: ilvD (CAL22_01185, A0A261VVY2)
  (2R,3R)-2,3-dihydroxy-3-methylpentanoate = (S)-3-methyl-2-oxopentanoate + H2O [RHEA:27694]
  (2R)-2,3-dihydroxy-3-methylbutanoate = 3-methyl-2-oxobutanoate + H2O [RHEA:24809]
Step 4 of 4: branched-chain-amino-acid transaminase (EC 2.6.1.42). Genes: CAL22_04950 (A0A261VUU5)
  L-isoleucine + 2-oxoglutarate = (S)-3-methyl-2-oxopentanoate + L-glutamate [RHEA:24801]
  L-leucine + 2-oxoglutarate = 4-methyl-2-oxopentanoate + L-glutamate [RHEA:18321]
  L-valine + 2-oxoglutarate = 3-methyl-2-oxobutanoate + L-glutamate [RHEA:24813]
